A KEGG organism pathway
Organism: Desulfocurvibacter africanus subsp. africanus (Prokaryotes > Bacteria > Thermodesulfobacteriota > Desulfocurvibacter)
Genes are placed on KEGG's reference pathway by orthology. The organism may not use every step.
Only part of this genome's gene assignments is listed here.

Interactions and regulation (reference wiring, genes placed by orthology):
Desaf_0354 [acrA] group (Desaf_0354 [acrA], Desaf_1216 [acrA], Desaf_1341 [acrA], Desaf_1774 [acrA]) binds Desaf_1340 [acrB].
The complex of Desaf_0354 [acrA] group + Desaf_1340 [acrB] binds Desaf_0352 [tolC].

Genes:
Desaf_1563: cell wall hydrolase/autolysin [K01448; EC 3.5.1.28]
Desaf_0354: efflux transporter, RND family, MFP subunit [K03585]
Desaf_1216: efflux transporter, RND family, MFP subunit [K03585]
Desaf_1341: efflux transporter, RND family, MFP subunit [K03585]
Desaf_1774: efflux transporter, RND family, MFP subunit [K03585]
Desaf_0352: outer membrane efflux protein [K12340]
Desaf_1340: acriflavin resistance protein [K18138]

Name of this pathway: Cationic antimicrobial peptide (CAMP) resistance - Desulfocurvibacter africanus subsp. africanus
KEGG pathway daf01503
Class: Human Diseases > Drug resistance: antimicrobial
